EMBL GEMs Niastella yeongjuensis DSM 17621: Pyruvate metabolism
Organism: Niastella yeongjuensis DSM 17621
8 reactions and 8 genes.
The model file names no subsystems; reactions are grouped by the subsystem or pathway that their identifiers have in BiGG, VMH, KEGG or MetaCyc, so a group may be only a fragment of its pathway.

- Acetate + ATP + Coenzyme A => Acetyl-CoA + AMP + Diphosphate in the cytosol. Acetyl-CoA synthetase (EC 6.2.1.1), encoded by WP_081199091.1.
- Acetyl-CoA + Phosphate <=> Acetyl phosphate + Coenzyme A in the cytosol. Phosphotransacetylase (EC 2.3.1.8), no gene assigned.
- Acetol + H+ + Nicotinamide adenine dinucleotide phosphate - reduced => (S)-Propane-1,2-diol + Nicotinamide adenine dinucleotide phosphate in the cytosol. Aldose reductase (acetol), no gene assigned.
- Flavin adenine dinucleotide oxidized + L-Malate => Flavin adenine dinucleotide reduced + Oxaloacetate in the cytosol. (S)-Malate:(acceptor) oxidoreductase (EC 1.1.5.4), encoded by WP_081197773.1.
- D-Lactate + Nicotinamide adenine dinucleotide <=> H+ + Nicotinamide adenine dinucleotide - reduced + Pyruvate in the cytosol. D-lactate dehydrogenase (EC 1.1.1.28), encoded by WP_081198846.1.
- Coenzyme A + H+ + Pyruvate + Flavodoxin (oxidized) - obsolete => Acetyl-CoA + CO2 + Flavodoxin (reduced) - obsolete in the cytosol. Pyruvate flavodoxin oxidoreductase (EC 1.2.7.-, 1.2.7.1), encoded by WP_081202839.1 and WP_081203457.1.
- Acetaldehyde + H+ + Nicotinamide adenine dinucleotide - reduced => Ethanol + Nicotinamide adenine dinucleotide in the cytosol. Alcohol dehydrogenase  reverse rxn  acetaldehyde   ethanol (EC 1.1.1.71), encoded by WP_081197222.1 or WP_081199956.1.
- Ethanol + Nicotinamide adenine dinucleotide <=> Acetaldehyde + H+ + Nicotinamide adenine dinucleotide - reduced in the cytosol. Alcohol dehydrogenase (ethanol) (EC 1.1.1.71), encoded by WP_081197222.1 or WP_081199956.1 or WP_090519397.1.